# Glycerolipid metabolism - Agrobacterium tumefaciens H13-3
KEGG pathway agr00561
Organism: Agrobacterium tumefaciens H13-3 (Prokaryotes > Bacteria > Alphaproteobacteria > Agrobacterium)
Genes are placed on KEGG's reference pathway by orthology. The organism may not use every step.
Class: Metabolism > Lipid metabolism

Reactions:
  1-Acyl-sn-glycerol 3-phosphate => Phosphatidate. Phosphatidate + CoA <=> 1-Acyl-sn-glycerol 3-phosphate + Acyl-CoA (R02241, EC 2.3.1.51). Catalysed by 1-acyl-sn-glycerol-3-phosphate acyltransferase: AGROH133_11930.
  Glycerol => sn-Glycerol 3-phosphate. ATP + Glycerol <=> ADP + sn-Glycerol 3-phosphate (R00847, EC 2.7.1.30). Catalysed by glycerol kinase: AGROH133_10256, AGROH133_12401, AGROH133_15068.
  Acyl phosphate + sn-Glycerol 3-phosphate => 1-Acyl-sn-glycerol 3-phosphate. Acyl phosphate + sn-Glycerol 3-phosphate <=> 1-Acyl-sn-glycerol 3-phosphate + Orthophosphate (R12241, EC 2.3.1.275). Catalysed by acyl phosphate:glycerol-3-phosphate acyltransferase: AGROH133_05742.
  1,2-Diacyl-sn-glycerol => Phosphatidate. ATP + 1,2-Diacyl-sn-glycerol <=> ADP + Phosphatidate (R02240, EC 2.7.1.107). Catalysed by diacylglycerol kinase (ATP): dgkA (AGROH133_07052).
  Digalactosyl-diacylglycerol => 1,2-Diacyl-3-beta-D-galactosyl-sn-glycerol. Digalactosyl-diacylglycerol + H2O <=> 1,2-Diacyl-3-beta-D-galactosyl-sn-glycerol + D-Galactose (R04470, EC 3.2.1.22). Catalysed by alpha-galactosidase: AGROH133_09618, AGROH133_09638.
  1,2-Diacyl-sn-glycerol => 1,2-Diacyl-3-alpha-D-glucosyl-sn-glycerol. UDP-glucose + 1,2-Diacyl-sn-glycerol <=> UDP + 1,2-Diacyl-3-alpha-D-glucosyl-sn-glycerol (R10850, EC 2.4.1.337). Catalysed by 1,2-diacylglycerol 3-alpha-glucosyltransferase/glucuronosyltransferase: AGROH133_07944.
  D-Glyceraldehyde <=> D-Glycerate. D-Glyceraldehyde + NAD+ + H2O <=> D-Glycerate + NADH + H+ (R01752, EC 1.2.1.3). Catalysed by aldehyde dehydrogenase (NAD+): AGROH133_11457, AGROH133_13232, AGROH133_15101, AGROH133_15138.
  D-Glycerate => 2-Phospho-D-glycerate. D-Glycerate + ATP <=> 2-Phospho-D-glycerate + ADP (R08572, EC 2.7.1.165). Catalysed by glycerate 2-kinase: AGROH133_10936.
  Glycerol <=> D-Glyceraldehyde. Glycerol + NADP+ <=> D-Glyceraldehyde + NADPH + H+ (R01041, EC 1.1.1.2). Catalysed by alcohol dehydrogenase (NADP+): AGROH133_06321, adh (AGROH133_07260).
  Acyl-[acyl-carrier protein] => Acyl phosphate. Acyl-[acyl-carrier protein] + Orthophosphate <=> Acyl phosphate + Acyl-carrier protein (R12240, EC 2.3.1.274). Catalysed by phosphate acyltransferase: plsX (AGROH133_05412).
